# ABC transporters - Thermohahella caldifontis
KEGG pathway tcd02010
Organism: Thermohahella caldifontis (Prokaryotes > Bacteria > other Gammaproteobacteria > Thermohahella)
Derived from the reference map by orthology, which does not show that the pathway is active here.
Only part of this genome's gene assignments is listed here.
Class: Environmental Information Processing > Membrane transport

[Interactions and regulation (reference wiring, genes placed by orthology)]
  Orthophosphate is linked to pstA (relation type not given).
  Orthophosphoric monoester is linked to phnE (relation type not given).
  Spermidine/Putrescine is linked to AAIA72_02315 [potD] (relation type not given).
  Thiamine is linked to AAIA72_14590 [thiP] (relation type not given).
  Molybdate is linked to modA (relation type not given).
  Putrescine is linked to AAIA72_08840 [potI] (relation type not given).
  Lipopolysaccharide is linked to the complex of lptB + lptG (relation type not given).
  Heme is linked to the complex of ccmA + ccmB (relation type not given).
  Maltose/Maltodextrin is linked to the complex of malG + malF + malE (relation type not given).
  L-Valine/L-Leucine/L-Isoleucine is linked to the complex of livG + livH (relation type not given).
  Oligopeptide is linked to the complex of AAIA72_08340 [oppF] + oppC + AAIA72_08360 [oppA] (relation type not given).
  Phospholipid is linked to the complex of mlaE + mlaD (relation type not given).
  D-Glucose/D-Mannose is linked to AAIA72_14755 [gtsB] (relation type not given).
  Adenosine/Inosine/Uridine is linked to AAIA72_03775 [nupC] (relation type not given).

[Genes]
  livG (AAIA72_08600): branched-chain amino acid transport system ATP-binding protein [K01995]
  livH (AAIA72_08590): branched-chain amino acid transport system permease protein [K01997]
  modA (AAIA72_10635): molybdate transport system substrate-binding protein [K02020]
  pstA (AAIA72_09010): phosphate transport system permease protein [K02038]
  phnE (AAIA72_12195): phosphonate ABC transporter, permease protein PhnE [K02042]
  AAIA72_14590: hypothetical protein [K02063]
  mlaE (AAIA72_06290): phospholipid/cholesterol/gamma-HCH transport system permease protein [K02066]
  mlaD (AAIA72_06285): phospholipid/cholesterol/gamma-HCH transport system substrate-binding protein [K02067]
  ccmA (AAIA72_01920): heme exporter protein A [K02193; EC 7.6.2.5]
  ccmB (AAIA72_01925): heme exporter protein B [K02194]
  ccmD (AAIA72_01935): heme exporter protein D [K02196]
  lptB (AAIA72_06320): lipopolysaccharide export system ATP-binding protein [K06861; EC 7.5.2.5]
  ftsX (AAIA72_13295): cell division transport system permease protein [K09811]
  ftsE (AAIA72_13290): cell division transport system ATP-binding protein [K09812]
  malE (AAIA72_10600): maltose/maltodextrin transport system substrate-binding protein [K10108]
  malF (AAIA72_10595): maltose/maltodextrin transport system permease protein [K10109]
  malG (AAIA72_10590): maltose/maltodextrin transport system permease protein [K10110]
  AAIA72_08340: ATP-binding cassette domain-containing protein [K10823]
  AAIA72_02315: spermidine/putrescine ABC transporter substrate-binding protein [K11069]
  AAIA72_08840: ABC transporter permease [K11074]
  lptG (AAIA72_04335): lipopolysaccharide export system permease protein [K11720]
  AAIA72_08360: peptide ABC transporter substrate-binding protein [K15580]
  oppC (AAIA72_08350): oligopeptide transport system permease protein [K15582]
  AAIA72_14755: sugar ABC transporter permease [K17316]
  AAIA72_11575: ABC transporter transmembrane domain-containing protein [K18889]
  AAIA72_03775: ABC transporter permease [K23536]
